Pentose phosphate pathway in Oscillibacter sp. CAG:241 62 21 (metagenomic species pangenome msp_0121)
Subsystem of Gut microbiome atlas model msp_0121, a genome-scale metabolic model of Oscillibacter sp. CAG:241 62 21 (metagenomic species pangenome msp_0121). It holds 15 reactions.
The model file names no subsystems; reactions are grouped by the subsystem or pathway that their identifiers have in BiGG, VMH, KEGG or MetaCyc, so a group may be only a fragment of its pathway.

- ATP + D-Ribose => ADP + ribose-5-phosphate in the cytosol. ATP:D-ribose 5-phosphotransferase (EC 2.7.1.15), no gene assigned.
- ATP + ribose-5-phosphate => AMP + PRPP in the cytosol. ATP:D-ribose-5-phosphate pyrophosphotransferase (EC 2.7.6.1), no gene assigned.
- ribose-5-phosphate <=> D-Ribulose5-phosphate in the cytosol. D-Ribose-5-phosphate ketol-isomerase (EC 5.3.1.6), no gene assigned.
- D-Ribulose5-phosphate <=> D-Xylulose5-phosphate in the cytosol. D-Ribulose-5-phosphate 3-epimerase (EC 5.1.3.1), no gene assigned.
- Phosphate + H+ + D-Xylulose5-phosphate => H2O + Glyceraldehyde3-phosphate + Acetylphosphate in the cytosol. D-Xylulose 5-phosphate D-glyceraldehyde-3-phosphate-lyase (EC 4.1.2.9), no gene assigned.
- deoxyribose-5-phosphate <=> Acetaldehyde + Glyceraldehyde3-phosphate in the cytosol. 2-Deoxy-D-ribose-5-phosphate acetaldehyde-lyase (EC 4.1.2.4), no gene assigned.
- Glyceraldehyde3-phosphate + Sedoheptulose7-phosphate => ribose-5-phosphate + D-Xylulose5-phosphate in the cytosol. Sedoheptulose-7-phosphate:D-glyceraldehyde-3-phosphate (EC 2.2.1.1), no gene assigned.
- Ribose 1-phosphate <=> ribose-5-phosphate in the cytosol. D-Ribose 1,5-phosphomutase (EC 5.4.2.2, 5.4.2.7), no gene assigned.
- Glyceraldehyde3-phosphate + Sedoheptulose7-phosphate <=> D-fructose-6-phosphate + D-Erythrose4-phosphate in the cytosol. Sedoheptulose-7-phosphate:D-glyceraldehyde-3-phosphate (EC 2.2.1.2), no gene assigned.
- 2-Keto-3-deoxy-6-phosphogluconate <=> Pyruvate + Glyceraldehyde3-phosphate in the cytosol. 2-dehydro-3-deoxy-D-gluconate-6-phosphate (EC 4.1.2.14), no gene assigned.
- H2O + Gluconolactone => H+ + GLCN in the cytosol. D-Glucono-1,5-lactone lactonohydrolase (EC 3.1.1.17), no gene assigned.
- ATP + GLCN => ADP + 6-Phospho-D-gluconate in the cytosol. ATP:D-Gluconate 6-phosphotransferase (EC 2.7.1.12), no gene assigned.
- ATP + 2-keto-3-deoxygluconate => ADP + 2-Keto-3-deoxy-6-phosphogluconate in the cytosol. ATP:2-dehydro-3-deoxy-D-gluconate 6-phosphotransferase (EC 2.7.1.45), no gene assigned.
- H2O + 6-phospho-D-glucono-1-5-lactone => H+ + 6-Phospho-D-gluconate in the cytosol. 6-Phospho-D-glucono-1,5-lactone lactonohydrolase (EC 3.1.1.31), no gene assigned.
- ADP + deoxyribose-5-phosphate <=> ATP + Thyminose in the cytosol. Deoxyribokinase (EC 2.7.1.15), no gene assigned.